DTDP-L-rhamnose biosynthesis in Veronia pacifica

Class: Carbohydrate biosynthesis. Proteins placed by automatic annotation (unreviewed entries).

Member: dTDP-4-dehydrorhamnose 3,5-epimerase (EC 5.1.3.13). Genes: A8L45_01630 (A0A1C3ERB9)
  dTDP-4-dehydro-6-deoxy-alpha-D-glucose = dTDP-4-dehydro-beta-L-rhamnose [RHEA:16969]
Member: dTDP-4-dehydrorhamnose reductase (EC 1.1.1.133). Genes: A8L45_01625 (A0A1C3ER94)
  dTDP-beta-L-rhamnose + NADP(+) = dTDP-4-dehydro-beta-L-rhamnose + NADPH + H(+) [RHEA:21796]
